One subsystem of Path2Models BMID000000141731, a genome-scale metabolic model of Plasmodium berghei (strain Anka): 19 reactions and 15 genes.
The model assigns no subsystems; reactions are grouped by the KEGG pathway of their KEGG reaction, so a group may be only a fragment of its pathway. Arrows are two-way because the pipeline did not curate directions.

reaction | equation | compartment | EC | gene rule | PMID
Acetyl-CoA:acetyl-CoA C-acetyltransferase | CoA + acetoacetyl-CoA(4-) <=> 2 acetyl-CoA(4-) | intracellular | 2.3.1.16, 2.3.1.9 | PB001025_03_0 | -
1-Deoxy-D-xylulose-5-phosphate pyruvate-lyase (carboxylating) | H(+) + pyruvate + D-glyceraldehyde 3-phosphate <=> CO(2) + 1-deoxy-D-xylulose 5-phosphate(2-) | intracellular | 2.2.1.7 | PB000837_00_0 or MetaCyc_PB000837_00_0_MONOMER | -
ATP:(R)-5-diphosphomevalonate carboxy-lyase (adding ATP; isopentenyl-diphosphate-forming) | H(+) + CO(2) + ADP + Isopentenyl diphosphate + phosphate <=> ATP + (R)-Mevalonate-5-diphosphate | intracellular | 4.1.1.33 | - | -
ATP:(R)-5-phosphomevalonate phosphotransferase | (R)-Mevalonate-5-diphosphate + ADP <=> H(+) + ATP + (R)-5-phosphonatomevalonate(3-) | intracellular | 2.7.4.2 | - | -
ATP:(R)-mevalonate 5-phosphotransferase | H(+) + (R)-5-phosphonatomevalonate(3-) + ADP <=> ATP + (R)-mevalonate | intracellular | 2.7.1.36 | - | -
(R)-Mevalonate:NADP+ oxidoreductase (CoA acylating) | 2 H(+) + (3S)-3-hydroxy-3-methylglutaryl-CoA(5-) + 2 NADPH <=> CoA + (R)-mevalonate + 2 NADP(+) | intracellular | 1.1.1.34 | - | -
1-Deoxy-D-xylulose-5-phosphate isomeroreductase | H(+) + NADPH + 1-deoxy-D-xylulose 5-phosphate(2-) <=> 2-C-methyl-D-erythritol 4-phosphate(2-) + NADP(+) | intracellular | 1.1.1.267 | PB000130_00_0 or PB000946_02_0 or MetaCyc_PB000946_02_0_MONOMER | -
CTP: 2-C-Methyl-D-erythritol 4-phosphate cytidylyltransferase | H(+) + diphosphate(3-) + 4-CDP-2-C-methyl-D-erythritol(2-) <=> H(+) + 2-C-methyl-D-erythritol 4-phosphate(2-) + CTP(3-) | intracellular | 2.7.7.60 | - | -
dimethyallyl diphosphate:NADP+ oxidoreductase | Dimethylallyl diphosphate + H2O + NADP(+) <=> H(+) + NADPH + 1-hydroxy-2-methyl-2-(E)-butenyl 4-diphosphate | intracellular | 1.17.1.2 | PB000173_01_0 | -
(E)-4-hydroxy-3-methylbut-2-en-1-yl-diphosphate:oxidized ferredoxin oxidoreductase (hydrating) | H(+) + 2-C-methyl-D-erythritol 2,4-cyclic diphosphate(2-) + 2 reduced ferredoxin <=> 2 oxidized ferredoxin + H2O + 1-hydroxy-2-methyl-2-(E)-butenyl 4-diphosphate | intracellular | 1.17.7.1 | PB001057_02_0 or MetaCyc_PB001057_02_0_MONOMER | -
R08210 | Dimethylallyl diphosphate + H2O + NAD(+) <=> H(+) + NADH(2-) + 1-hydroxy-2-methyl-2-(E)-butenyl 4-diphosphate | intracellular | 1.17.1.2 | PB000173_01_0 | -
isopentenyl-diphosphate:NAD(P)+ oxidoreductase | H2O + NADP(+) + Isopentenyl diphosphate <=> H(+) + NADPH + 1-hydroxy-2-methyl-2-(E)-butenyl 4-diphosphate | intracellular | 1.17.1.2 | PB000173_01_0 | -
isopentenyl-diphosphate:NAD+ oxidoreductase | H2O + NAD(+) + Isopentenyl diphosphate <=> H(+) + NADH(2-) + 1-hydroxy-2-methyl-2-(E)-butenyl 4-diphosphate | intracellular | 1.17.1.2 | PB000173_01_0 | -
2-Phospho-4-(cytidine 5'-diphospho)-2-C-methyl-D-erythritol CMP-lyase (cyclizing) | 4-CDP-2-C-methyl-D-erythritol 2-phosphate <=> 2-C-methyl-D-erythritol 2,4-cyclic diphosphate(2-) + CMP | intracellular | 4.6.1.12 | PB000581_00_0 or MetaCyc_PB000581_00_0_MONOMER | -
Isopentenyl-diphosphate delta3-delta2-isomerase | Dimethylallyl diphosphate <=> Isopentenyl diphosphate | intracellular | 5.3.3.2 | - | -
GPPSYN-RXN | Dimethylallyl diphosphate + Isopentenyl diphosphate <=> Geranyl diphosphate + diphosphate(3-) | intracellular | 2.5.1.1, 2.5.1.10, 2.5.1.29 | PB000973_03_0 or MetaCyc_PB000973_03_0_MONOMER | -
Geranyl-diphosphate:isopentenyl-diphosphate geranyltrans-transferase | Geranyl diphosphate + Isopentenyl diphosphate <=> diphosphate(3-) + Farnesyl diphosphate | intracellular | 2.5.1.1, 2.5.1.10, 2.5.1.29 | PB000973_03_0 or MetaCyc_PB000973_03_0_MONOMER | -
farnesyl-diphosphate:protein-cysteine farnesyltransferase | Farnesyl diphosphate + Protein-cysteine <=> diphosphate(3-) + S-Farnesyl protein | intracellular | 2.5.1.58 | PB000799_02_0 | -
ATP:4-(Cytidine 5'-diphospho)-2-C-methyl-D-erythritol 2-phosphotransferase | H(+) + 4-CDP-2-C-methyl-D-erythritol 2-phosphate + ADP <=> 4-CDP-2-C-methyl-D-erythritol(2-) + ATP | intracellular | 2.7.1.148 | MetaCyc_PB000156_00_0_MONOMER | -

Subsystem: Terpenoid backbone biosynthesis